EMBL GEMs Pseudophaeobacter leonis 306: Anaplerotic Reactions
Organism: Pseudophaeobacter leonis 306
3 reactions and 4 genes.
The model file names no subsystems; reactions are grouped by the subsystem or pathway that their identifiers have in BiGG, VMH, KEGG or MetaCyc, so a group may be only a fragment of its pathway.

1. Malate synthase (MALS), EC 2.3.3.9
   Acetyl-CoA + Glyoxylate + H2O -> CoA + H+ + L-Malate  (cytosol)
   Genes: WP_083099143.1

2. Inorganic diphosphatase (PPA), EC 3.6.1.1
   H2O + Diphosphate -> H+ + 2 Phosphate  (cytosol)
   Genes: WP_083099035.1 or WP_083099318.1 or WP_083099645.1

3. Inorganic triphosphatase (PPA2), EC 3.6.1.25
   H2O + Inorganic triphosphate -> H+ + Phosphate + Diphosphate  (cytosol)
   Genes: WP_083099035.1 or WP_083099645.1